A KEGG organism pathway
Organism: Scrofimicrobium appendicitidis (Prokaryotes > Bacteria > Actinomycetota > Scrofimicrobium)
Projected from a reference pathway through KEGG orthologs, so not all of it need apply to this organism.
Only part of this genome's gene assignments is listed here.

Reactions
* Glycine => L-Serine. 5,10-Methylenetetrahydrofolate + Glycine + H2O <=> Tetrahydrofolate + L-Serine (R00945, EC 2.1.2.1). Catalysed by glycine hydroxymethyltransferase: glyA (SAC06_02130).
* Glycine => Ammonia. Glycine + Tetrahydrofolate + NAD+ <=> 5,10-Methylenetetrahydrofolate + Ammonia + CO2 + NADH + H+ (R01221, EC 1.4.1.27). Catalysed by dihydrolipoyl dehydrogenase: lpdA (SAC06_02800), lpdA (SAC06_06515).
* L-Glutamate => L-Glutamine. ATP + L-Glutamate + Ammonia <=> ADP + Orthophosphate + L-Glutamine (R00253, EC 6.3.1.2). Catalysed by glutamine synthetase: SAC06_04820.
* Acetate => Acetyl-CoA. ATP + Acetate + CoA <=> AMP + Diphosphate + Acetyl-CoA (R00235, EC 6.2.1.1). Catalysed by acetyl-CoA synthetase: acs (SAC06_04065).
* N-Formylderivatives => Formate. 10-Formyltetrahydrofolate + H2O <=> Formate + Tetrahydrofolate (R00944, EC 3.5.1.10). Catalysed by formyltetrahydrofolate deformylase: purU (SAC06_09700).

The pathway described above: Glyoxylate and dicarboxylate metabolism - Scrofimicrobium appendicitidis
KEGG pathway sapp00630
Class: Metabolism > Carbohydrate metabolism
